Cellular respiration > oxidative phosphorylation > NADH dehydrogenase complex > module Q (electron output)
Olea europaea, MapMan bin assignment (PLAZA 5.0)

Identifier: 2.4.1.2
Parent bin: Cellular respiration > oxidative phosphorylation > NADH dehydrogenase complex
Child terms with annotated genes: Cellular respiration > oxidative phosphorylation > NADH dehydrogenase complex > module Q (electron output) > component NQO9/TYKY (1)

Cellular respiration > oxidative phosphorylation > NADH dehydrogenase complex > module Q (electron output) > component NQO9/TYKY (1):
- Oeu055570.1
